Purine nucleoside salvage in Dongia mobilis

Class: Purine metabolism. Proteins placed by automatic annotation (unreviewed entries).

Other members. Genes: A8950_0852 (A0A4R6WRR6)
